Protein biosynthesis > translation elongation > eEF2 mRNA-translocation factor activity > regulatory eEF2 diphthamide-modification > diphthamide biosynthesis co-chaperone (DPH4)
Cardamine hirsuta, MapMan bin assignment (PLAZA 5.0)

Identifier: 17.5.2.2.4
Parent bin: Protein biosynthesis > translation elongation > eEF2 mRNA-translocation factor activity > regulatory eEF2 diphthamide-modification

Genes assigned to this bin (1):
- CARHR261220
